Appbp2
Organism: Rattus norvegicus (translated from human by orthology)
Evidence: text mining, prediction, high-throughput screens or automatic expansion of pathway diagrams; not curated as such by hand
Identifier: A5HK05
Protein name: Amyloid protein-binding protein 2

Text-mined or predicted regulation:
- Transcription factors without a cited paper, each regulates transcription of Appbp2: A0A8I5ZMQ8, Myc [ENCODE-proximal]; A0A8I6APA0 [ARACNe-GTEx, ReMap, DoRothEA confidence C]; Batf, Ep300, Mef2a [ENCODE-distal]; E2f4, Egr1, Esr1, Ets1, Foxa1, Gata3, Hnf4a, Tfap2c, Tp53, Zfp263 [PAZAR, DoRothEA confidence D]; Ncoa2, Nr5a2, Tfap2a, Zfp318 [ReMap, DoRothEA confidence D]